# Amino acid metabolism > biosynthesis > aspartate family > asparagine > L-asparaginase

Organism: Lactuca sativa
Source: MapMan bin assignment (PLAZA 5.0)

Genes assigned to this bin (3):
- Lsat_1_v5_gn_1_22601
- Lsat_1_v5_gn_4_128420
- Lsat_1_v5_gn_5_23420

Identifier: 4.1.2.1.2
Parent bin: Amino acid metabolism > biosynthesis > aspartate family > asparagine
